Cell Envelope Biosynthesis in Niastella koreensis GR20 10
Subsystem of EMBL GEMs Niastella koreensis GR20 10, a genome-scale metabolic model of Niastella koreensis GR20 10. It holds 105 reactions and 48 genes.
The model file names no subsystems; reactions are grouped by the subsystem or pathway that their identifiers have in BiGG, VMH, KEGG or MetaCyc, so a group may be only a fragment of its pathway.

- Acetoacetyl-ACP + H+ + Nicotinamide adenine dinucleotide phosphate - reduced <-> (3R)-3-Hydroxyacyl-[acyl-carrier protein] + Nicotinamide adenine dinucleotide phosphate in the cytosol. 3-oxoacyl-[acyl-carrier-protein] reductase (n-C4:0) (EC 1.1.1.100), encoded by WP_014217046.1 or WP_014221366.1 or WP_014222216.1.
- (3R)-3-Hydroxyacyl-[acyl-carrier protein] -> But-2-enoyl-[acyl-carrier protein] + H2O in the cytosol. 3-hydroxyacyl-[acyl-carrier-protein] dehydratase (n-C4:0) (EC 4.2.1.58), no gene assigned.
- But-2-enoyl-[acyl-carrier protein] + H+ + Nicotinamide adenine dinucleotide - reduced -> Butyryl-ACP (n-C4:0ACP) + Nicotinamide adenine dinucleotide in the cytosol. Enoyl-[acyl-carrier-protein] reductase (NADH) (n-C4:0) (EC 2.3.1.-), encoded by WP_014220088.1 or WP_014221626.1.
- Butyryl-ACP (n-C4:0ACP) + H+ + Malonyl-[acyl-carrier protein] -> 3-Oxohexanoyl-[acyl-carrier protein] + Acyl carrier protein + CO2 in the cytosol. 3-oxoacyl-[acyl-carrier-protein] synthase (n-C6:0) (EC 2.3.1.86), encoded by WP_014221236.1 or WP_014221784.1.
- 3-Oxohexanoyl-[acyl-carrier protein] + H+ + Nicotinamide adenine dinucleotide phosphate - reduced <-> (R)-3-Hydroxyhexanoyl-[acyl-carrier protein] + Nicotinamide adenine dinucleotide phosphate in the cytosol. 3-oxoacyl-[acyl-carrier-protein] reductase (n-C6:0) (EC 2.3.1.86), encoded by WP_014217046.1 or WP_014221366.1 or WP_014222216.1.
- (R)-3-Hydroxyhexanoyl-[acyl-carrier protein] -> H2O + Trans-Hex-2-enoyl-[acyl-carrier protein] in the cytosol. 3-hydroxyacyl-[acyl-carrier-protein] dehydratase (n-C6:0) (EC 4.2.1.59), no gene assigned.
- H+ + Nicotinamide adenine dinucleotide - reduced + Trans-Hex-2-enoyl-[acyl-carrier protein] -> Hexanoyl-ACP (n-C6:0ACP) + Nicotinamide adenine dinucleotide in the cytosol. Enoyl-[acyl-carrier-protein] reductase (NADH) (n-C6:0) (EC 2.3.1.-), encoded by WP_014220088.1 or WP_014221626.1.
- H+ + Hexanoyl-ACP (n-C6:0ACP) + Malonyl-[acyl-carrier protein] -> 3-Oxooctanoyl-[acyl-carrier protein] + Acyl carrier protein + CO2 in the cytosol. 3-oxoacyl-[acyl-carrier-protein] synthase (n-C8:0) (EC 2.3.1.86), encoded by WP_014221236.1 or WP_014221784.1.
- 3-Oxooctanoyl-[acyl-carrier protein] + H+ + Nicotinamide adenine dinucleotide phosphate - reduced <-> (R)-3-Hydroxyoctanoyl-[acyl-carrier protein] + Nicotinamide adenine dinucleotide phosphate in the cytosol. 3-oxoacyl-[acyl-carrier-protein] reductase (n-C8:0) (EC 2.3.1.86), encoded by WP_014217046.1 or WP_014221366.1 or WP_014222216.1.
- (R)-3-Hydroxyoctanoyl-[acyl-carrier protein] -> H2O + Trans-Oct-2-enoyl-[acyl-carrier protein] in the cytosol. 3-hydroxyacyl-[acyl-carrier-protein] dehydratase (n-C8:0) (EC 4.2.1.59), no gene assigned.
- H+ + Nicotinamide adenine dinucleotide - reduced + Trans-Oct-2-enoyl-[acyl-carrier protein] -> Nicotinamide adenine dinucleotide + Octanoyl-ACP (n-C8:0ACP) in the cytosol. Enoyl-[acyl-carrier-protein] reductase (NADH) (n-C8:0) (EC 2.3.1.-), encoded by WP_014220088.1 or WP_014221626.1.
- H+ + Malonyl-[acyl-carrier protein] + Octanoyl-ACP (n-C8:0ACP) -> 3-Oxodecanoyl-[acyl-carrier protein] + Acyl carrier protein + CO2 in the cytosol. 3-oxoacyl-[acyl-carrier-protein] synthase (n-C10:0) (EC 2.3.1.86), encoded by WP_014221236.1 or WP_014221784.1.
- 3-Oxodecanoyl-[acyl-carrier protein] + H+ + Nicotinamide adenine dinucleotide phosphate - reduced <-> (R)-3-Hydroxydecanoyl-[acyl-carrier protein] + Nicotinamide adenine dinucleotide phosphate in the cytosol. 3-oxoacyl-[acyl-carrier-protein] reductase (n-C10:0) (EC 2.3.1.86), encoded by WP_014217046.1 or WP_014221366.1 or WP_014222216.1.
- (R)-3-Hydroxydecanoyl-[acyl-carrier protein] -> H2O + Trans-Dec-2-enoyl-[acyl-carrier protein] in the cytosol. 3-hydroxyacyl-[acyl-carrier-protein] dehydratase (n-C10:0) (EC 4.2.1.59), no gene assigned.
- H+ + Nicotinamide adenine dinucleotide - reduced + Trans-Dec-2-enoyl-[acyl-carrier protein] -> Decanoyl-ACP (n-C10:0ACP) + Nicotinamide adenine dinucleotide in the cytosol. Enoyl-[acyl-carrier-protein] reductase (NADH) (n-C10:0) (EC 2.3.1.-), encoded by WP_014220088.1 or WP_014221626.1.
- Decanoyl-ACP (n-C10:0ACP) + H+ + Malonyl-[acyl-carrier protein] -> 3-Oxododecanoyl-[acyl-carrier protein] + Acyl carrier protein + CO2 in the cytosol. 3-oxoacyl-[acyl-carrier-protein] synthase (n-C12:0) (EC 2.3.1.86), encoded by WP_014221236.1 or WP_014221784.1.
- 3-Oxododecanoyl-[acyl-carrier protein] + H+ + Nicotinamide adenine dinucleotide phosphate - reduced <-> (R)-3-Hydroxydodecanoyl-[acyl-carrier protein] + Nicotinamide adenine dinucleotide phosphate in the cytosol. 3-oxoacyl-[acyl-carrier-protein] reductase (n-C12:0) (EC 2.3.1.86), encoded by WP_014217046.1 or WP_014221366.1 or WP_014222216.1.
- (R)-3-Hydroxydodecanoyl-[acyl-carrier protein] -> H2O + Trans-Dodec-2-enoyl-[acyl-carrier protein] in the cytosol. 3-hydroxyacyl-[acyl-carrier-protein] dehydratase (n-C12:0) (EC 4.2.1.59), no gene assigned.
- H+ + Nicotinamide adenine dinucleotide - reduced + Trans-Dodec-2-enoyl-[acyl-carrier protein] -> Dodecanoyl-ACP (n-C12:0ACP) + Nicotinamide adenine dinucleotide in the cytosol. Enoyl-[acyl-carrier-protein] reductase (NADH) (n-C12:0) (EC 2.3.1.-), encoded by WP_014220088.1 or WP_014221626.1.
- Dodecanoyl-ACP (n-C12:0ACP) + H+ + Malonyl-[acyl-carrier protein] -> 3-Oxotetradecanoyl-[acyl-carrier protein] + Acyl carrier protein + CO2 in the cytosol. 3-oxoacyl-[acyl-carrier-protein] synthase (n-C14:0) (EC 2.3.1.86), encoded by WP_014221236.1 or WP_014221784.1.
- 3-Oxotetradecanoyl-[acyl-carrier protein] + H+ + Nicotinamide adenine dinucleotide phosphate - reduced <-> (R)-3-Hydroxytetradecanoyl-[acyl-carrier protein] + Nicotinamide adenine dinucleotide phosphate in the cytosol. 3-oxoacyl-[acyl-carrier-protein] reductase (n-C14:0) (EC 2.3.1.86), encoded by WP_014217046.1 or WP_014221366.1 or WP_014222216.1.
- (R)-3-Hydroxytetradecanoyl-[acyl-carrier protein] -> H2O + Trans-Tetradec-2-enoyl-[acyl-carrier protein] in the cytosol. 3-hydroxyacyl-[acyl-carrier-protein] dehydratase (n-C14:0) (EC 4.2.1.59), no gene assigned.
- H+ + Nicotinamide adenine dinucleotide - reduced + Trans-Tetradec-2-enoyl-[acyl-carrier protein] -> Myristoyl-ACP (n-C14:0ACP) + Nicotinamide adenine dinucleotide in the cytosol. Enoyl-[acyl-carrier-protein] reductase (NADH) (n-C14:0) (EC 2.3.1.-), encoded by WP_014220088.1 or WP_014221626.1.
- H+ + Malonyl-[acyl-carrier protein] + Myristoyl-ACP (n-C14:0ACP) -> 3-Oxohexadecanoyl-[acyl-carrier protein] + Acyl carrier protein + CO2 in the cytosol. 3-oxoacyl-[acyl-carrier-protein] synthase (n-C16:0) (EC 2.3.1.86), encoded by WP_014221236.1 or WP_014221784.1.
- 3-Oxohexadecanoyl-[acyl-carrier protein] + H+ + Nicotinamide adenine dinucleotide phosphate - reduced <-> R-3-hydroxypalmitoyl-[acyl-carrier protein] + Nicotinamide adenine dinucleotide phosphate in the cytosol. 3-oxoacyl-[acyl-carrier-protein] reductase (n-C16:0) (EC 2.3.1.86), encoded by WP_014217046.1 or WP_014221366.1 or WP_014222216.1.
- R-3-hydroxypalmitoyl-[acyl-carrier protein] -> H2O + Trans-Hexadec-2-enoyl-[acyl-carrier protein] in the cytosol. 3-hydroxyacyl-[acyl-carrier-protein] dehydratase (n-C16:0) (EC 4.2.1.59), no gene assigned.
- H+ + Nicotinamide adenine dinucleotide - reduced + Trans-Hexadec-2-enoyl-[acyl-carrier protein] -> Nicotinamide adenine dinucleotide + Palmitoyl-ACP (n-C16:0ACP) in the cytosol. Enoyl-[acyl-carrier-protein] reductase (NADH) (n-C16:0) (EC 1.3.1.9), encoded by WP_014220088.1 or WP_014221626.1.
- H+ + Malonyl-[acyl-carrier protein] + Palmitoyl-ACP (n-C16:0ACP) -> 3-Oxooctadecanoyl-[acyl-carrier protein] + Acyl carrier protein + CO2 in the cytosol. 3-oxoacyl-[acyl-carrier-protein] synthase (n-C18:0) (EC 2.3.1.41), encoded by WP_014221236.1 or WP_014221784.1.
- 3-Oxooctadecanoyl-[acyl-carrier protein] + H+ + Nicotinamide adenine dinucleotide phosphate - reduced <-> (R)-3-Hydroxyoctadecanoyl-[acyl-carrier protein] + Nicotinamide adenine dinucleotide phosphate in the cytosol. 3-oxoacyl-[acyl-carrier-protein] reductase (n-C18:0) (EC 1.1.1.100), encoded by WP_014217046.1 or WP_014221366.1 or WP_014222216.1.
- (R)-3-Hydroxyoctadecanoyl-[acyl-carrier protein] -> H2O + Trans-octadec-2-enoyl-[acyl-carrier protein] in the cytosol. 3-hydroxyacyl-[acyl-carrier-protein] dehydratase (n-C18:0) (EC 4.2.1.61), no gene assigned.
- H+ + Nicotinamide adenine dinucleotide - reduced + Trans-octadec-2-enoyl-[acyl-carrier protein] -> Nicotinamide adenine dinucleotide + Octadecanoyl-ACP (n-C18:0ACP) in the cytosol. Enoyl-[acyl-carrier-protein] reductase (NADH) (n-C18:0) (EC 1.3.1.9), encoded by WP_014220088.1 or WP_014221626.1.
- H+ + Nicotinamide adenine dinucleotide phosphate - reduced + Trans-octadec-2-enoyl-[acyl-carrier protein] -> Nicotinamide adenine dinucleotide phosphate + Octadecanoyl-ACP (n-C18:0ACP) in the cytosol. Enoyl-[acyl-carrier-protein] reductase (NADPH) (n-C18:0) (EC 1.3.1.10), encoded by WP_014220088.1 or WP_014221626.1.
- Acyl carrier protein + ATP + Decanoate (n-C10:0) -> AMP + Decanoyl-ACP (n-C10:0ACP) + Diphosphate in the cytosol. Acyl-[acyl-carrier-protein] synthetase  (n-C10:0) (EC 6.2.1.20), no gene assigned.
- Decanoyl-ACP (n-C10:0ACP) + H2O -> Acyl carrier protein + Decanoate (n-C10:0) + H+ in the cytosol. Fatty-acyl-ACP hydrolase (EC 3.1.2.21), encoded by WP_014222709.1.
- H2O + Palmitoyl-ACP (n-C16:0ACP) -> Acyl carrier protein + H+ + Hexadecanoate (n-C16:0) in the cytosol. Fatty-acyl-ACP hydrolase (EC 3.1.2.14), encoded by WP_014222709.1.
- H+ + Nicotinamide adenine dinucleotide phosphate - reduced + Trans-Hexadec-2-enoyl-[acyl-carrier protein] -> Nicotinamide adenine dinucleotide phosphate + Palmitoyl-ACP (n-C16:0ACP) in the cytosol. Enoyl-[acyl-carrier-protein] reductase (NADPH) (n-C16:0) (EC 1.3.1.10), encoded by WP_014220088.1 or WP_014221626.1.
- H2O + Myristoyl-ACP (n-C14:0ACP) -> Acyl carrier protein + H+ + Tetradecanoate (n-C14:0) in the cytosol. Fatty-acyl-ACP hydrolase (EC 3.1.2.14), encoded by WP_014222709.1.
- H+ + Nicotinamide adenine dinucleotide phosphate - reduced + Trans-Tetradec-2-enoyl-[acyl-carrier protein] -> Myristoyl-ACP (n-C14:0ACP) + Nicotinamide adenine dinucleotide phosphate in the cytosol. Enoyl-[acyl-carrier-protein] reductase (NADPH) (n-C14:0) (EC 2.3.1.86), encoded by WP_014220088.1 or WP_014221626.1.
- H+ + Nicotinamide adenine dinucleotide phosphate - reduced + Trans-Dodec-2-enoyl-[acyl-carrier protein] -> Dodecanoyl-ACP (n-C12:0ACP) + Nicotinamide adenine dinucleotide phosphate in the cytosol. Enoyl-[acyl-carrier-protein] reductase (NADPH) (n-C12:0) (EC 2.3.1.86), encoded by WP_014220088.1 or WP_014221626.1.
- H+ + Nicotinamide adenine dinucleotide phosphate - reduced + Trans-Dec-2-enoyl-[acyl-carrier protein] -> Decanoyl-ACP (n-C10:0ACP) + Nicotinamide adenine dinucleotide phosphate in the cytosol. Enoyl-[acyl-carrier-protein] reductase (NADPH) (n-C10:0) (EC 2.3.1.86), encoded by WP_014220088.1 or WP_014221626.1.
- Trans-Dec-2-enoyl-[acyl-carrier protein] <-> Cis-dec-3-enoyl-[acyl-carrier protein] (n-C10:1) in the cytosol. Trans-2-decenoyl-ACP isomerase, no gene assigned.
- Cis-dec-3-enoyl-[acyl-carrier protein] (n-C10:1) + H+ + Malonyl-[acyl-carrier protein] -> 3-oxo-cis-dodec-5-enoyl-[acyl-carrier protein] + Acyl carrier protein + CO2 in the cytosol. 3-oxoacyl-[acyl-carrier-protein] synthase (n-C12:1) (EC 2.3.1.41), encoded by WP_014221236.1 or WP_014221784.1.
- 3-oxo-cis-dodec-5-enoyl-[acyl-carrier protein] + H+ + Nicotinamide adenine dinucleotide phosphate - reduced -> (R)-3-hydroxy-cis-dodec-5-enoyl-[acyl-carrier protein] + Nicotinamide adenine dinucleotide phosphate in the cytosol. 3-oxoacyl-[acyl-carrier-protein] reductase (n-C12:1) (EC 1.1.1.100), encoded by WP_014217046.1 or WP_014221366.1 or WP_014222216.1.
- (R)-3-hydroxy-cis-dodec-5-enoyl-[acyl-carrier protein] -> H2O + Trans-3-cis-5-dodecenoyl-[acyl-carrier protein] in the cytosol. 3-hydroxyacyl-[acyl-carrier-protein] dehydratase (n-C12:1) (EC 4.2.1.61), no gene assigned.
- H+ + Nicotinamide adenine dinucleotide - reduced + Trans-3-cis-5-dodecenoyl-[acyl-carrier protein] -> Cis-dodec-5-enoyl-[acyl-carrier protein] (n-C12:1) + Nicotinamide adenine dinucleotide in the cytosol. Enoyl-[acyl-carrier-protein] reductase (NADH) (n-C12:1) (EC 1.3.1.9), encoded by WP_014220088.1 or WP_014221626.1.
- Cis-dodec-5-enoyl-[acyl-carrier protein] (n-C12:1) + H+ + Malonyl-[acyl-carrier protein] -> 3-oxo-cis-myristol-7-eoyl-[acyl-carrier protein] + Acyl carrier protein + CO2 in the cytosol. 3-oxoacyl-[acyl-carrier-protein] synthase (n-C14:1) (EC 2.3.1.41), encoded by WP_014221236.1 or WP_014221784.1.
- 3-oxo-cis-myristol-7-eoyl-[acyl-carrier protein] + H+ + Nicotinamide adenine dinucleotide phosphate - reduced -> (R)-3-hydroxy-cis-myristol-7-eoyl-[acyl-carrier protein] + Nicotinamide adenine dinucleotide phosphate in the cytosol. 3-oxoacyl-[acyl-carrier-protein] reductase (n-C14:1) (EC 1.1.1.100), encoded by WP_014217046.1 or WP_014221366.1 or WP_014222216.1.
- (R)-3-hydroxy-cis-myristol-7-eoyl-[acyl-carrier protein] -> H2O + Trans-3-cis-7-myristoleoyl-[acyl-carrier protein] in the cytosol. 3-hydroxyacyl-[acyl-carrier-protein] dehydratase (n-C14:1) (EC 4.2.1.61), no gene assigned.
- H+ + Nicotinamide adenine dinucleotide - reduced + Trans-3-cis-7-myristoleoyl-[acyl-carrier protein] -> Nicotinamide adenine dinucleotide + Cis-tetradec-7-enoyl-[acyl-carrier protein] (n-C14:1) in the cytosol. Enoyl-[acyl-carrier-protein] reductase (NADH) (n-C14:1) (EC 1.3.1.9), encoded by WP_014220088.1 or WP_014221626.1.
- H+ + Malonyl-[acyl-carrier protein] + Cis-tetradec-7-enoyl-[acyl-carrier protein] (n-C14:1) -> 3-oxo-cis-palm-9-eoyl-[acyl-carrier protein] + Acyl carrier protein + CO2 in the cytosol. 3-oxoacyl-[acyl-carrier-protein] synthase (n-C16:1) (EC 2.3.1.41), encoded by WP_014221236.1 or WP_014221784.1.
- 3-oxo-cis-palm-9-eoyl-[acyl-carrier protein] + H+ + Nicotinamide adenine dinucleotide phosphate - reduced -> (R)-3-hydroxy-cis-palm-9-eoyl-[acyl-carrier protein] + Nicotinamide adenine dinucleotide phosphate in the cytosol. 3-oxoacyl-[acyl-carrier-protein] reductase (n-C16:1) (EC 1.1.1.100), encoded by WP_014217046.1 or WP_014221366.1 or WP_014222216.1.
- (R)-3-hydroxy-cis-palm-9-eoyl-[acyl-carrier protein] -> H2O + Trans-3-cis-9-palmitoleoyl-[acyl-carrier protein] in the cytosol. 3-hydroxyacyl-[acyl-carrier-protein] dehydratase (n-C16:1) (EC 4.2.1.61), no gene assigned.
- H+ + Nicotinamide adenine dinucleotide - reduced + Trans-3-cis-9-palmitoleoyl-[acyl-carrier protein] -> Cis-hexadec-9-enoyl-[acyl-carrier protein] (n-C16:1) + Nicotinamide adenine dinucleotide in the cytosol. Enoyl-[acyl-carrier-protein] reductase (NADH) (n-C16:1) (EC 1.3.1.9), encoded by WP_014220088.1 or WP_014221626.1.
- H+ + Cis-hexadec-9-enoyl-[acyl-carrier protein] (n-C16:1) + Malonyl-[acyl-carrier protein] -> 3-oxo-cis-vacc-11-enoyl-[acyl-carrier protein] + Acyl carrier protein + CO2 in the cytosol. 3-oxoacyl-[acyl-carrier-protein] synthase (n-C18:1) (EC 2.3.1.179), encoded by WP_014221236.1 or WP_014221784.1.
- 3-oxo-cis-vacc-11-enoyl-[acyl-carrier protein] + H+ + Nicotinamide adenine dinucleotide phosphate - reduced -> (R)-3-hydroxy-cis-vacc-11-enoyl-[acyl-carrier protein] + Nicotinamide adenine dinucleotide phosphate in the cytosol. 3-oxoacyl-[acyl-carrier-protein] reductase (n-C18:1) (EC 1.1.1.100), encoded by WP_014217046.1 or WP_014221366.1 or WP_014222216.1.
- (R)-3-hydroxy-cis-vacc-11-enoyl-[acyl-carrier protein] -> H2O + Trans-3-cis-11-vacceoyl-[acyl-carrier protein] in the cytosol. 3-hydroxyacyl-[acyl-carrier-protein] dehydratase (n-C18:1) (EC 4.2.1.61), no gene assigned.
- H+ + Nicotinamide adenine dinucleotide - reduced + Trans-3-cis-11-vacceoyl-[acyl-carrier protein] -> Nicotinamide adenine dinucleotide + Cis-octadec-11-enoyl-[acyl-carrier protein] (n-C18:1) in the cytosol. Enoyl-[acyl-carrier-protein] reductase (NADH) (n-C18:1) (EC 1.3.1.9), encoded by WP_014220088.1 or WP_014221626.1.
- H+ + Nicotinamide adenine dinucleotide phosphate - reduced + Trans-3-cis-11-vacceoyl-[acyl-carrier protein] -> Nicotinamide adenine dinucleotide phosphate + Cis-octadec-11-enoyl-[acyl-carrier protein] (n-C18:1) in the cytosol. Enoyl-[acyl-carrier-protein] reductase (NADPH) (n-C18:1) (EC 1.3.1.10), encoded by WP_014220088.1 or WP_014221626.1.
- H2O + Cis-hexadec-9-enoyl-[acyl-carrier protein] (n-C16:1) -> Acyl carrier protein + H+ + Hexadecenoate (n-C16:1) in the cytosol. Fatty-acyl-ACP hydrolase (EC 3.1.2.14), encoded by WP_014222709.1.
- H+ + Nicotinamide adenine dinucleotide phosphate - reduced + Trans-3-cis-9-palmitoleoyl-[acyl-carrier protein] -> Cis-hexadec-9-enoyl-[acyl-carrier protein] (n-C16:1) + Nicotinamide adenine dinucleotide phosphate in the cytosol. Enoyl-[acyl-carrier-protein] reductase (NADPH) (n-C16:1) (EC 1.3.1.10), encoded by WP_014220088.1 or WP_014221626.1.
- H+ + Nicotinamide adenine dinucleotide phosphate - reduced + Trans-3-cis-7-myristoleoyl-[acyl-carrier protein] -> Nicotinamide adenine dinucleotide phosphate + Cis-tetradec-7-enoyl-[acyl-carrier protein] (n-C14:1) in the cytosol. Enoyl-[acyl-carrier-protein] reductase (NADPH) (n-C14:1) (EC 1.3.1.10), encoded by WP_014220088.1 or WP_014221626.1.
- H+ + Nicotinamide adenine dinucleotide phosphate - reduced + Trans-3-cis-5-dodecenoyl-[acyl-carrier protein] -> Cis-dodec-5-enoyl-[acyl-carrier protein] (n-C12:1) + Nicotinamide adenine dinucleotide phosphate in the cytosol. Enoyl-[acyl-carrier-protein] reductase (NADPH) (n-C12:1) (EC 1.3.1.10), encoded by WP_014220088.1 or WP_014221626.1.
- H2O + Octanoyl-ACP (n-C8:0ACP) -> Acyl carrier protein + H+ + Octanoate (n-C8:0) in the cytosol. Fatty-acyl-ACP hydrolase (EC 3.1.2.21), encoded by WP_014222709.1.
- H+ + Nicotinamide adenine dinucleotide phosphate - reduced + Trans-Oct-2-enoyl-[acyl-carrier protein] -> Nicotinamide adenine dinucleotide phosphate + Octanoyl-ACP (n-C8:0ACP) in the cytosol. Enoyl-[acyl-carrier-protein] reductase (NADPH) (n-C8:0) (EC 2.3.1.86), encoded by WP_014220088.1 or WP_014221626.1.
- H+ + Nicotinamide adenine dinucleotide phosphate - reduced + Trans-Hex-2-enoyl-[acyl-carrier protein] -> Hexanoyl-ACP (n-C6:0ACP) + Nicotinamide adenine dinucleotide phosphate in the cytosol. Enoyl-[acyl-carrier-protein] reductase (NADPH) (n-C6:0) (EC 2.3.1.86), encoded by WP_014220088.1 or WP_014221626.1.
- But-2-enoyl-[acyl-carrier protein] + H+ + Nicotinamide adenine dinucleotide phosphate - reduced -> Butyryl-ACP (n-C4:0ACP) + Nicotinamide adenine dinucleotide phosphate in the cytosol. Enoyl-[acyl-carrier-protein] reductase (NADPH) (n-C4:0) (EC 2.3.1.86), encoded by WP_014220088.1 or WP_014221626.1.
- 2 D-Alanine + ATP <-> ADP + D-Alanyl-D-alanine + H+ + Phosphate in the cytosol. D-alanine-D-alanine ligase (reversible) (EC 6.3.2.4), encoded by WP_014216630.1.
- D-Alanyl-D-alanine + ATP + UDP-N-acetylmuramoyl-L-alanyl-D-gamma-glutamyl-meso-2,6-diaminopimelate -> ADP + H+ + Phosphate + UDP-N-acetylmuramoyl-L-alanyl-D-glutamyl-meso-2,6-diaminopimeloyl-D-alanyl-D-alanine in the cytosol. UDP-N-acetylmuramoyl-L-alanyl-D-glutamyl-meso-2,6-diaminopimeloyl-D-alanyl-D-alanine synthetase (EC 6.3.2.10), encoded by WP_014223124.1.
- Undecaprenyl phosphate + UDP-N-acetylmuramoyl-L-alanyl-D-glutamyl-meso-2,6-diaminopimeloyl-D-alanyl-D-alanine -> Undecaprenyl-diphospho-N-acetylmuramoyl-L-alanyl-D-glutamyl-meso-2,6-diaminopimeloyl-D-alanyl-D-alanine + UMP in the cytosol. Phospho-N-acetylmuramoyl-pentapeptide-transferase (meso-2,6-diaminopimelate) (EC 2.7.8.13), encoded by WP_014223445.1.
- UDP-N-acetyl-D-glucosamine + Undecaprenyl-diphospho-N-acetylmuramoyl-L-alanyl-D-glutamyl-meso-2,6-diaminopimeloyl-D-alanyl-D-alanine -> H+ + Undecaprenyl-diphospho-N-acetylmuramoyl-(N-acetylglucosamine)-L-ala-D-glu-meso-2,6-diaminopimeloyl-D-ala-D-ala + UDP in the cytosol. UDP-N-acetylglucosamine-N-acetylmuramyl-(pentapeptide)pyrophosphoryl-undecaprenol N-acetylglucosamine transferase (EC 2.4.1.227), encoded by WP_014217785.1 or WP_014223448.1.
- Ethanolamine -> Acetaldehyde + Ammonium in the cytosol. Ethanolamine ammonia-lyase (EC 4.3.1.7), encoded by WP_014216704.1 and WP_041346212.1.
- H2O + Palmitoyl-CoA (n-C16:0CoA) -> Coenzyme A + H+ + Hexadecanoate (n-C16:0) in the cytosol. Fatty-acid-CoA thioesterase (hexadecanoate) (EC 3.1.2.22), encoded by WP_014220823.1.
- ATP [cytosol] + Coenzyme A [cytosol] + Dodecanoate (n-C12:0) [periplasm] + H+ [periplasm] -> AMP [cytosol] + Dodecanoyl-CoA (n-C12:0CoA) [cytosol] + H+ [cytosol] + Diphosphate [cytosol]. Fatty-acid-CoA ligase (dodecanoate transport via vectoral Co-A coupling), no gene assigned.
- ATP [cytosol] + Coenzyme A [cytosol] + H+ [periplasm] + Tetradecanoate (n-C14:0) [periplasm] -> AMP [cytosol] + H+ [cytosol] + Diphosphate [cytosol] + Tetradecanoyl-CoA (n-C14:0CoA) [cytosol]. Fatty-acid-CoA ligase (tetradecanoate transport via vectoral Co-A coupling), no gene assigned.
- H2O + Tetradecanoyl-CoA (n-C14:0CoA) -> Coenzyme A + H+ + Tetradecanoate (n-C14:0) in the cytosol. Fatty-acid-CoA thioesterase (tetradecanoate) (EC 3.1.2.2), encoded by WP_014220823.1.
- ATP [cytosol] + Coenzyme A [cytosol] + H+ [periplasm] + Tetradecenoate (n-C14:1) [periplasm] -> AMP [cytosol] + H+ [cytosol] + Diphosphate [cytosol] + Tetradecenoyl-CoA (n-C14:1CoA) [cytosol]. Fatty-acid-CoA ligase (tetradecenoate transport via vectoral Co-A coupling), no gene assigned.
- ATP [cytosol] + Coenzyme A [cytosol] + H+ [periplasm] + Hexadecenoate (n-C16:1) [periplasm] -> AMP [cytosol] + H+ [cytosol] + Hexadecenoyl-CoA (n-C16:1CoA) [cytosol] + Diphosphate [cytosol]. Fatty-acid-CoA ligase (hexadecenoate transport via vectoral Co-A coupling), no gene assigned.
- H2O + Hexadecenoyl-CoA (n-C16:1CoA) -> Coenzyme A + H+ + Hexadecenoate (n-C16:1) in the cytosol. Fatty-acid-CoA thioesterase (hexadecenoate), encoded by WP_014220823.1.
- ATP [cytosol] + Coenzyme A [cytosol] + H+ [periplasm] + Octadecanoate (n-C18:0) [periplasm] -> AMP [cytosol] + H+ [cytosol] + Diphosphate [cytosol] + Stearoyl-CoA (n-C18:0CoA) [cytosol]. Fatty-acid-CoA ligase (octadecanoate transport via vectoral Co-A coupling), no gene assigned.
- ATP [cytosol] + Coenzyme A [cytosol] + H+ [periplasm] + Octadecenoate (n-C18:1) [periplasm] -> AMP [cytosol] + H+ [cytosol] + Octadecenoyl-CoA (n-C18:1CoA) [cytosol] + Diphosphate [cytosol]. Fatty-acid-CoA ligase (octadecenoate transport via vectoral Co-A coupling), no gene assigned.
- Acetyl-CoA + D-Glucosamine 1-phosphate -> N-Acetyl-D-glucosamine 1-phosphate + Coenzyme A + H+ in the cytosol. Glucosamine-1-phosphate N-acetyltransferase (EC 2.3.1.157), encoded by WP_014218438.1.
- N-Acetyl-D-glucosamine 1-phosphate + H+ + UTP -> Diphosphate + UDP-N-acetyl-D-glucosamine in the cytosol. UDP-N-acetylglucosamine diphosphorylase (EC 2.7.7.23), encoded by WP_014218438.1.
- UDP-N-acetyl-D-glucosamine + Undecaprenyl phosphate -> UMP + Undecaprenyl diphospho N-acetyl-glucosamine in the cytosol. UDP-N-acetylglucosamine:undecaprenylphosphate N-acetylglucosamine -1-phosphate transferase, encoded by WP_014221849.1.
- Phosphoenolpyruvate + UDP-N-acetyl-D-glucosamine -> Phosphate + UDP-N-acetyl-3-O-(1-carboxyvinyl)-D-glucosamine in the cytosol. UDP-N-acetylglucosamine 1-carboxyvinyltransferase (EC 2.5.1.7), encoded by WP_014222717.1.
- H+ + Nicotinamide adenine dinucleotide phosphate - reduced + UDP-N-acetyl-3-O-(1-carboxyvinyl)-D-glucosamine -> Nicotinamide adenine dinucleotide phosphate + UDP-N-acetylmuramate in the cytosol. UDP-N-acetylenolpyruvoylglucosamine reductase (EC 1.3.1.98), encoded by WP_014219169.1.
- L-Alanine + ATP + UDP-N-acetylmuramate -> ADP + H+ + Phosphate + UDP-N-acetylmuramoyl-L-alanine in the cytosol. UDP-N-acetylmuramoyl-L-alanine synthetase (EC 6.3.2.8), encoded by WP_014220594.1 or WP_014223449.1.
- ATP + D-Glutamate + UDP-N-acetylmuramoyl-L-alanine -> ADP + H+ + Phosphate + UDP-N-acetylmuramoyl-L-alanyl-D-glutamate in the cytosol. UDP-N-acetylmuramoyl-L-alanyl-D-glutamate synthetase (EC 6.3.2.9), encoded by WP_014223446.1.
- Meso-2,6-Diaminoheptanedioate + ATP + UDP-N-acetylmuramoyl-L-alanyl-D-glutamate -> ADP + H+ + Phosphate + UDP-N-acetylmuramoyl-L-alanyl-D-gamma-glutamyl-meso-2,6-diaminopimelate in the cytosol. UDP-N-acetylmuramoyl-L-alanyl-D-glutamyl-meso-2,6-diaminopimelate synthetase (EC 6.3.2.13), encoded by WP_014223444.1.
- DTTP + D-Glucose 1-phosphate + H+ -> DTDPglucose + Diphosphate in the cytosol. Glucose-1-phosphate thymidylyltransferase (EC 2.7.7.24), encoded by WP_014222883.1 or WP_014223018.1.
- DTDPglucose -> DTDP-4-dehydro-6-deoxy-D-glucose + H2O in the cytosol. DTDPglucose 4,6-dehydratase (EC 4.2.1.46), encoded by WP_014218794.1 or WP_014221175.1 or WP_014222884.1 or WP_014222890.1.
- DTDP-4-dehydro-6-deoxy-D-glucose -> DTDP-4-dehydro-6-deoxy-L-mannose in the cytosol. DTDP-4-dehydrorhamnose 3,5-epimerase (EC 5.1.3.13), encoded by WP_014221174.1.
- DTDP-4-dehydro-6-deoxy-L-mannose + H+ + Nicotinamide adenine dinucleotide phosphate - reduced -> DTDP-L-rhamnose + Nicotinamide adenine dinucleotide phosphate in the cytosol. DTDP-4-dehydrorhamnose reductase (EC 1.1.1.133), encoded by WP_014220461.1 or WP_014221173.1.
- D-Glucose 1-phosphate + H+ + UTP -> Diphosphate + UDPglucose in the cytosol. UTP-glucose-1-phosphate uridylyltransferase (irreversible) (EC 2.7.7.9), encoded by WP_014223482.1.
- H2O + 2 Nicotinamide adenine dinucleotide + UDPglucose -> 3 H+ + 2 Nicotinamide adenine dinucleotide - reduced + UDP-D-glucuronate in the cytosol. UDPglucose 6-dehydrogenase (EC 1.1.1.22), encoded by WP_014221177.1 or WP_014223232.1.
- D-Fructose 6-phosphate + L-Glutamine -> D-Glucosamine 6-phosphate + L-Glutamate in the cytosol. Glutamine-fructose-6-phosphate transaminase (EC 2.6.1.16), encoded by WP_014216644.1.
- D-Glucosamine 1-phosphate <-> D-Glucosamine 6-phosphate in the cytosol. Phosphoglucosamine mutase (EC 5.4.2.10), no gene assigned.
- D-Glutamate <-> L-Glutamate in the cytosol. Glutamate racemase (EC 5.1.1.3), encoded by WP_014222731.1.
- H2O + 1D-myo-Inositol 1-phosphate -> Myo-Inositol + Phosphate in the cytosol. Myo-inositol 1-phosphatase (EC 3.1.3.25), encoded by WP_014222453.1.
- H2O + Undecaprenyl diphosphate -> H+ + Phosphate + Undecaprenyl phosphate in the cytosol. Undecaprenyl-diphosphatase, encoded by WP_014218968.1 or WP_014219243.1 or WP_014223069.1.
- Undecaprenyl phosphate + Uridine 5''-diphospho-{beta}-4-deoxy-4-amino-L-arabinose -> Undecaprenyl phosphate-4-amino-4-deoxy-L-arabinose + UDP in the cytosol. Undecaprenyl phosphate 4-amino-4-deoxy L-arabinose synthase, encoded by WP_014218799.1.
- H2O + Undecaprenyl diphosphate -> H+ + Phosphate + Undecaprenyl phosphate in the extracellular space. Undecaprenyl-diphosphatase (periplasm), encoded by WP_014223069.1.
- H2O + Undecaprenyl diphosphate -> H+ + Phosphate + Undecaprenyl phosphate in the periplasm. Undecaprenyl-diphosphatase (periplasm), encoded by WP_014218968.1 or WP_014219243.1 or WP_014223069.1.
- UDPgalactose -> UDP-D-galacto-1,4-furanose in the cytosol. UDPgalactopyranose mutase (EC 5.4.99.9), encoded by WP_014216330.1.
- GDP-D-mannose + H2O -> GMP + 2 H+ + D-Mannose 1-phosphate in the cytosol. GDP-mannose phyrophosphatase (EC 3.6.1.21), encoded by WP_014219451.1.
- GDP + H+ + D-Mannose 1-phosphate -> GDP-D-mannose + Phosphate in the cytosol. Mannose-1-phosphate guanylyltransferase (GDP) (EC 2.7.7.22), encoded by WP_014216393.1 or WP_014218803.1 or WP_014222544.1.